One subsystem of EMBL GEMs Gilvimarinus polysaccharolyticus YN3, a genome-scale metabolic model of Gilvimarinus polysaccharolyticus YN3: 21 reactions and 22 genes.
The model file names no subsystems; reactions are grouped by the subsystem or pathway that their identifiers have in BiGG, VMH, KEGG or MetaCyc, so a group may be only a fragment of its pathway.

reaction | equation | compartment | EC | gene rule | PMID
4-aminobutyrate transaminase | 4-Aminobutanoate + 2-Oxoglutarate => L-Glutamate + Succinic semialdehyde | cytosol | 2.6.1.19 | WP_049722054.1 | -
N-acetylglutamate synthase | Acetyl-CoA + L-Glutamate => N-Acetyl-L-glutamate + Coenzyme A + H+ | cytosol | 2.3.1.1 | WP_049723584.1 or WP_084005446.1 | -
Acetylglutamate kinase | N-Acetyl-L-glutamate + ATP => N-Acetyl-L-glutamyl 5-phosphate + ADP | cytosol | 2.7.2.8 | WP_049723255.1 | -
N-acetyl-g-glutamyl-phosphate reductase | N-Acetyl-L-glutamate 5-semialdehyde + Nicotinamide adenine dinucleotide phosphate + Phosphate <=> N-Acetyl-L-glutamyl 5-phosphate + H+ + Nicotinamide adenine dinucleotide phosphate - reduced | cytosol | 1.2.1.38 | WP_049722624.1 | -
Acetylornithine transaminase | N2-Acetyl-L-ornithine + 2-Oxoglutarate <=> N-Acetyl-L-glutamate 5-semialdehyde + L-Glutamate | cytosol | 2.6.1.11 | WP_049722054.1 | -
Glutamate 5-kinase | ATP + L-Glutamate => ADP + L-Glutamate 5-phosphate | cytosol | 2.7.2.11 | WP_049723865.1 | -
Glutamate-5-semialdehyde dehydrogenase | L-Glutamate 5-phosphate + H+ + Nicotinamide adenine dinucleotide phosphate - reduced => L-Glutamate 5-semialdehyde + Nicotinamide adenine dinucleotide phosphate + Phosphate | cytosol | 1.2.1.41 | WP_049721152.1 | -
L-glutamate 5-semialdehyde dehydratase (spontaneous) | L-Glutamate 5-semialdehyde => 1-Pyrroline-5-carboxylate + H+ + H2O | cytosol | - | none (spontaneous) | -
Pyrroline-5-carboxylate reductase | 1-Pyrroline-5-carboxylate + 2 H+ + Nicotinamide adenine dinucleotide phosphate - reduced => Nicotinamide adenine dinucleotide phosphate + L-Proline | cytosol | 1.5.1.2 | WP_084005332.1 | -
Succinate-semialdehyde dehydrogenase (NAD) | H2O + Nicotinamide adenine dinucleotide + Succinic semialdehyde => 2 H+ + Nicotinamide adenine dinucleotide - reduced + Succinate | cytosol | 1.2.1.24 | WP_049721557.1 or WP_049722679.1 or WP_049723474.1 | -
Succinate-semialdehyde dehydrogenase (NADP) | H2O + Nicotinamide adenine dinucleotide phosphate + Succinic semialdehyde => 2 H+ + Nicotinamide adenine dinucleotide phosphate - reduced + Succinate | cytosol | 1.2.1.79 | WP_049721557.1 or WP_049723474.1 | -
Acetylornithine deacetylase | N2-Acetyl-L-ornithine + H2O => Acetate + Ornithine | cytosol | 3.5.1.16 | WP_049723491.1 | -
Ornithine carbamoyltransferase | Carbamoyl phosphate + Ornithine <=> L-Citrulline + H+ + Phosphate | cytosol | 2.1.3.3 | WP_049722055.1 | -
Argininosuccinate synthase | L-Aspartate + ATP + L-Citrulline => AMP + N(omega)-(L-Arginino)succinate + H+ + Diphosphate | cytosol | 6.3.4.5 | WP_049721394.1 | -
Argininosuccinate lyase | N(omega)-(L-Arginino)succinate <=> L-Arginine + Fumarate | cytosol | 4.3.2.1 | WP_049722812.1 | -
Arginine decarboxylase | L-Arginine + H+ => Agmatine + CO2 | cytosol | 4.1.1.19 | WP_049722104.1 | -
Ornithine Decarboxylase | H+ + Ornithine => CO2 + Putrescine | cytosol | 4.1.1.17 | WP_049721520.1 | -
Putrescine Transaminase | 2-Oxoglutarate + Putrescine => 4-Aminobutanal + L-Glutamate | cytosol | 2.6.1.82 | - | -
Ornithine transaminase | 2-Oxoglutarate + Ornithine => L-Glutamate + L-Glutamate 5-semialdehyde | cytosol | 2.6.1.13 | WP_049722054.1 | -
Aminopeptidase (pro-gly) | H2O + L-Prolinylglycine => Glycine + L-Proline | cytosol | - | WP_049721883.1 or WP_084005092.1 | -
Carbamoyl-phosphate synthase (glutamine-hydrolysing) | 2 ATP + L-Glutamine + H2O + Bicarbonate => 2 ADP + Carbamoyl phosphate + L-Glutamate + 2 H+ + Phosphate | cytosol | 6.3.5.5 | WP_049721065.1 or WP_049723666.1 or WP_084004981.1 or (WP_049721065.1 and WP_084004981.1) | -

Subsystem: Arginine and proline metabolism